Pathway: Nitrotoluene degradation - Rhodoferax mekongensis
KEGG pathway rmk00633
Organism: Rhodoferax mekongensis (Prokaryotes > Bacteria > Betaproteobacteria > Rhodoferax)
Projected from a reference pathway through KEGG orthologs, so not all of it need apply to this organism.
Class: Metabolism > Xenobiotics biodegradation and metabolism

[Reactions]
Trinitrotoluene => 4-Hydroxylamino-2,6-dinitrotoluene. Trinitrotoluene + 2 NADPH + 2 H+ <=> 4-Hydroxylamino-2,6-dinitrotoluene + 2 NADP+ + H2O (R08014, EC 1.-.-.-). Catalysed by N-ethylmaleimide reductase: RAN89_16020.
Trinitrotoluene => 4-Hydroxylamino-2,6-dinitrotoluene. Trinitrotoluene + 2 NADH + 2 H+ <=> 4-Hydroxylamino-2,6-dinitrotoluene + 2 NAD+ + H2O (R08017, EC 1.-.-.-). Catalysed by N-ethylmaleimide reductase: RAN89_16020.
Trinitrotoluene => 2-Hydroxylamino-4,6-dinitrotoluene. Trinitrotoluene + 2 NADH + 2 H+ <=> 2-Hydroxylamino-4,6-dinitrotoluene + 2 NAD+ + H2O (R08042, EC 1.-.-.-). Catalysed by N-ethylmaleimide reductase: RAN89_16020.
